Organism: Trifolium pratense
Source: MapMan bin assignment (PLAZA 5.0)

MAP-kinase (8):
TPR.G16084, TPR.G21586, TPR.G15503, TPR.G20112, TPR.G17665, TPR.G6284, TPR.G30535, TPR.G12812

MapMan bin: Protein modification > phosphorylation > protein dual-specifity phosphatase families
Identifier: 18.4.27
Parent bin: Protein modification > phosphorylation
Child terms with annotated genes: Protein modification > phosphorylation > protein dual-specifity phosphatase families > MAP-kinase phosphatase (8)
